L-serine biosynthesis I in Scytosiphon promiscuus
Subsystem of fwgem Scytosiphon promiscuus MALE, a genome-scale metabolic model of Scytosiphon promiscuus. It holds 3 reactions and 4 genes.

- 3-phospho-D-glycerate + NAD+ <=> H+ + 3-phosphooxypyruvate + NADH in the cytosol. 3-Phospho-D-glycerate:NAD+ 2-oxidoreductase, encoded by (S_promiscuus_M_contig10_747_1) or (S_promiscuus_M_contig6_16363_1) or (S_promiscuus_M_contig7_17466_1).
- O-phospho-L-serine + 2-oxoglutarate <=> L-glutamate + 3-phosphooxypyruvate in the cytosol. 3-Phosphoserine:2-oxoglutarate aminotransferase, encoded by (S_promiscuus_M_contig30_9675_1) or (S_promiscuus_M_contig6_16363_1).
- O-phospho-L-serine + H2O => L-serine + phosphate in the cytosol. L-O-Phosphoserine phosphohydrolase, encoded by S_promiscuus_M_contig30_9675_1.

Genes: S_promiscuus_M_contig10_747_1, S_promiscuus_M_contig6_16363_1, S_promiscuus_M_contig7_17466_1, S_promiscuus_M_contig30_9675_1